Organism: Streptomyces caatingaensis. Proteins placed by automatic annotation (unreviewed entries).

Sub-pathway: N-formimidoyl-L-glutamate from L-histidine
Step 1 of 3: histidine ammonia-lyase (EC 4.3.1.3). Genes: hutH (AC230_15030, A0A0K9XF30)
  L-histidine = trans-urocanate + NH4(+) [RHEA:21232]
Step 2 of 3: urocanate hydratase (EC 4.2.1.49). Genes: hutU (AC230_00285, A0A0K9XM86)
  4-imidazolone-5-propanoate = trans-urocanate + H2O [RHEA:13101]
Step 3 of 3: imidazolonepropionase (EC 3.5.2.7). Genes: hutI (AC230_00270, A0A0K9XM07)
  4-imidazolone-5-propanoate + H2O = N-formimidoyl-L-glutamate [RHEA:23660]

Pathway: L-histidine degradation into L-glutamate (amino-acid degradation) in Streptomyces caatingaensis.
